EMBL GEMs Cryobacterium flavum CGMCC 1 11215: Murein Recycling
Organism: Cryobacterium flavum CGMCC 1 11215
7 reactions and 2 genes.
The model file names no subsystems; reactions are grouped by the subsystem or pathway that their identifiers have in BiGG, VMH, KEGG or MetaCyc, so a group may be only a fragment of its pathway.

reaction | equation | compartment | EC | gene rule | PMID
MLTGY2pp: Murein lytic transglycosylase (murein4p3p) (periplasm) | Two linked disacharide tetrapeptide and tripeptide murein units (uncrosslinked, middle of chain) → N-Acetyl-D-glucosamine(anhydrous)N-Acetylmuramyl-tripeptide + N-Acetyl-D-glucosamine(anhydrous)N-Acetylmuramyl-tetrapeptide | periplasm | - | - | -
AGM3PApp: N-Acetyl-D-glucosamine(anhydrous)N-Acetylmuramyl-tripeptide amidase (periplasm) | N-Acetyl-D-glucosamine(anhydrous)N-Acetylmuramyl-tripeptide + H2O → L-alanine-D-glutamate-meso-2,6-diaminoheptanedioate + N-Acetyl-D-glucosamine(anhydrous)N-Acetylmuramic acid | periplasm | - | WP_092342447.1 | -
3PEPTabcpp: Tripeptide (LalaDgluMdap) transport via ABC system (periplasm) | ATP [cytosol] + H2O [cytosol] + L-alanine-D-glutamate-meso-2,6-diaminoheptanedioate [periplasm] → L-alanine-D-glutamate-meso-2,6-diaminoheptanedioate [cytosol] + ADP [cytosol] + H+ [cytosol] + Phosphate [cytosol] | several | - | - | -
LADGMDH: L-alanyl-gamma-D-glutamyl-meso-diaminopimelate hydrolase | L-alanine-D-glutamate-meso-2,6-diaminoheptanedioate + H2O → Meso-2,6-Diaminoheptanedioate + L-alanine-D-glutamate | cytosol | - | - | -
ALAGLUE: L-alanyl-gamma-glutamate epimerase | L-alanine-D-glutamate ⇌ L-alanine-L-glutamate | cytosol | 5.1.1.20 | - | -
LALGP: L-alanyl-gamma-L-glutamate peptidase | L-alanine-L-glutamate + H2O → L-Alanine + L-Glutamate | cytosol | 3.4.13.18 | WP_092341269.1 | -
AGM4PCPpp: N-Acetyl-D-glucosamine(anhydrous)N-Acetylmuramyl-tetrapeptide L,D-carboxypeptidase (periplasmic) | N-Acetyl-D-glucosamine(anhydrous)N-Acetylmuramyl-tetrapeptide + H2O → D-Alanine + N-Acetyl-D-glucosamine(anhydrous)N-Acetylmuramyl-tripeptide | periplasm | - | - | -

Genes: WP_092342447.1, WP_092341269.1